# Chlorocyclohexane and chlorobenzene degradation - Octadecabacter sp. SW4
KEGG pathway oct00361
Organism: Octadecabacter sp. SW4 (Prokaryotes > Bacteria > Alphaproteobacteria > Octadecabacter)
The steps and any description are KEGG's general ones. This genome's genes are matched to them by orthology.
Class: Metabolism > Xenobiotics biodegradation and metabolism

Reactions:
* Benzene-1,2,4-triol => 2-Maleylacetate. Benzene-1,2,4-triol + Oxygen <=> 2-Maleylacetate (R03891, EC 1.13.11.37). Catalysed by hydroxyquinol 1,2-dioxygenase: FTO60_04065.
* Chloroacetic acid => Glycolate. Chloroacetic acid + H2O <=> Glycolate + Hydrochloric acid (R05287, EC 3.8.1.2). Catalysed by 2-haloacid dehalogenase: FTO60_03625, FTO60_00570.
* 4-Chlorocatechol => 5-Chloro-2-hydroxymuconic semialdehyde. 4-Chlorocatechol + Oxygen <=> 5-Chloro-2-hydroxymuconic semialdehyde (R05406, EC 1.13.11.2). Catalysed by catechol 2,3-dioxygenase: FTO60_13595.
